DNA replication in Polysphondylium violaceum

Class: Genetic information processing. Proteins placed by automatic annotation (unreviewed entries).

Member: ribonucleoside-diphosphate reductase (EC 1.17.4.1). Genes: CYY_000085 (A0A8J4V2P7)
  a 2'-deoxyribonucleoside 5'-diphosphate + [thioredoxin]-disulfide + H2O = a ribonucleoside 5'-diphosphate + [thioredoxin]-dithiol [RHEA:23252]
